fatty acid beta-oxidation II (peroxisome) in Enterocloster aldenensis
Subsystem of 358742.4 (emmamglass/ProbioticsAndWomensHealth), a genome-scale metabolic model of Enterocloster aldenensis. It holds 3 reactions and 6 genes.
The model file names no subsystems; reactions are grouped by the subsystem or pathway that their identifiers have in BiGG, VMH, KEGG or MetaCyc, so a group may be only a fragment of its pathway.
Gene identifiers with a prefix, such as fnu:FN1424, appear to be sequence matches in KEGG and can belong to other species.

1. Acyl-Coa Oxidase, EC 1.3.3.6
   Hexanoyl-CoA + O2 → H2O2 + (2E)-Hexenoyl-CoA  (cytosol)
   Genes: fnu:FN1424 or roc:HF520_07045 or dor:Desor_3914 or ctc:CTC_01387 or boz:DBV39_08730 or cazo:G3A45_00360

2. Acyl-Coa Oxidase, EC 1.3.3.6
   O2 + Myristoyl-CoA → H2O2 + (2E)-Tetradecenoyl-CoA  (cytosol)
   Genes: boz:DBV39_08730

3. Acyl-Coa Oxidase, EC 1.3.3.6
   O2 + Palmitoyl-CoA → H2O2 + (2E)-Hexadecenoyl-CoA  (cytosol)
   Genes: boz:DBV39_08730